L-serine biosynthesis in Methanococcus aeolicus Nankai-3

Class: Amino-acid biosynthesis. Proteins placed by automatic annotation (unreviewed entries).

Sub-pathway: L-serine from 3-phospho-D-glycerate
Step 1 of 3: phosphoglycerate dehydrogenase (EC 1.1.1.95). Genes: Maeo_0567 (A6UUI0)
  (2R)-3-phosphoglycerate + NAD(+) = 3-phosphooxypyruvate + NADH + H(+) [RHEA:12641]

Not placed at a step:
Other members. Genes: Maeo_1052 (A6UVV8)
